Organism: Colletotrichum gloeosporioides. Proteins placed by automatic annotation (unreviewed entries).

Sub-pathway: coproporphyrinogen-III from 5-aminolevulinate
Step 1 of 4: porphobilinogen synthase (EC 4.2.1.24). Genes: GCG54_00012027 (A0A8H4CPK4)
  2 5-aminolevulinate = porphobilinogen + 2 H2O + H(+) [RHEA:24064]
Step 4 of 4: uroporphyrinogen decarboxylase (EC 4.1.1.37). Genes: GCG54_00004182 (A0A8H4CJP4)
  uroporphyrinogen III + 4 H(+) = coproporphyrinogen III + 4 CO2 [RHEA:19865]
  uroporphyrinogen I + 4 H(+) = coproporphyrinogen I + 4 CO2 [RHEA:31239]

Sub-pathway: protoporphyrin-IX from protoporphyrinogen-IX
Step 1 of 1: protoporphyrinogen oxidase (EC 1.3.3.4). Genes: GCG54_00004810 (A0A8H4CHB2)
  protoporphyrinogen IX + 3 O2 = protoporphyrin IX + 3 H2O2 [RHEA:25576]

Not placed at a step:
Other members. Genes: GCG54_00000660 (A0A8H4CI05), GCG54_00000861 (A0A8H4CIW6), GCG54_00004498 (A0A8H4FCT2), GCG54_00003480 (A0A8H4FFM4), GCG54_00006600 (A0A8H4FQI0)

Pathway: protoporphyrin-IX biosynthesis (porphyrin-containing compound metabolism) in Colletotrichum gloeosporioides.
